A KEGG organism pathway
Organism: Desulfonema magnum (Prokaryotes > Bacteria > Thermodesulfobacteriota > Desulfonema)
Genes are placed on KEGG's reference pathway by orthology. The organism may not use every step.

[Reaction sequence 1]
(1) L-Aspartate => Iminoaspartate. L-Aspartate + Oxygen <=> Iminoaspartate + Hydrogen peroxide (R00481, EC 1.4.3.16). Catalysed by L-aspartate oxidase: nadB (dnm_048370).
(2) Iminoaspartate => Quinolinate. Quinolinate + 2 H2O + Orthophosphate <=> Iminoaspartate + Glycerone phosphate (R04292, EC 2.5.1.72). Catalysed by quinolinate synthase: nadA (dnm_048360).
(3) Quinolinate => Nicotinate D-ribonucleotide. Nicotinate D-ribonucleotide + Diphosphate + CO2 <=> Quinolinate + 5-Phospho-alpha-D-ribose 1-diphosphate (R03348, EC 2.4.2.19). Catalysed by nicotinate-nucleotide pyrophosphorylase (carboxylating): nadC1 (dnm_048350), nadC2 (dnm_069510).
(4) Nicotinate D-ribonucleotide <=> Deamino-NAD+. ATP + Nicotinate D-ribonucleotide <=> Diphosphate + Deamino-NAD+ (R03005, EC 2.7.7.18). Catalysed by nicotinate-nucleotide adenylyltransferase: nadD (dnm_048390).
(5) Deamino-NAD+ => NAD+. ATP + Deamino-NAD+ + L-Glutamine + H2O <=> AMP + Diphosphate + NAD+ + L-Glutamate (R00257, EC 6.3.5.1). Catalysed by NAD+ synthase (glutamine-hydrolysing): nadE (dnm_068210).

[Further reactions]
Methylitaconate <=> 2,3-Dimethylmaleate (R03070, EC 5.3.3.6). Catalysed by methylitaconate Delta-isomerase: dnm_064570.
(2R,3S)-2,3-Dimethylmalate <=> Propanoate + Pyruvate (R01355, EC 4.1.3.32). Catalysed by 2,3-dimethylmalate lyase: dnm_064600.
Nicotinate D-ribonucleotide <=> Nicotinate. Nicotinate D-ribonucleotide + Diphosphate + ADP + Orthophosphate <=> Nicotinate + 5-Phospho-alpha-D-ribose 1-diphosphate + ATP + H2O + H+ (R01724, EC 6.3.4.21). Catalysed by nicotinate phosphoribosyltransferase: pncB (dnm_045300).
Nicotinate D-ribonucleotide => Nicotinate D-ribonucleoside. Nicotinate D-ribonucleotide + H2O <=> Nicotinate D-ribonucleoside + Orthophosphate (R03346, EC 3.1.3.5). Catalysed by 5'-nucleotidase: dnm_000070; 5'/3'-nucleotidase: surE (dnm_063450).
Deamino-NAD+ => Nicotinate D-ribonucleotide. Deamino-NAD+ + H2O <=> AMP + Nicotinate D-ribonucleotide (R03004, EC 3.6.1.22, 3.6.1.9). Catalysed by NAD+ diphosphatase: dnm_021140; nucleoside triphosphate diphosphatase: mazG (dnm_036840).
Nicotinamide => 1-Methylnicotinamide. S-Adenosyl-L-methionine + Nicotinamide + H+ <=> S-Adenosyl-L-homocysteine + 1-Methylnicotinamide (R01269, EC 2.1.1.1). Catalysed by nicotinamide N-methyltransferase: dnm_038790.
NAD+ => Nicotinamide D-ribonucleotide. NAD+ + H2O <=> AMP + Nicotinamide D-ribonucleotide (R00103, EC 3.6.1.22, 3.6.1.9). Catalysed by NAD+ diphosphatase: dnm_021140; nucleoside triphosphate diphosphatase: mazG.
Nicotinamide D-ribonucleotide <=> NAD+. ATP + Nicotinamide D-ribonucleotide <=> Diphosphate + NAD+ (R00137, EC 2.7.7.18). Catalysed by nicotinate-nucleotide adenylyltransferase: nadD.
NAD+ => NADP+. ATP + NAD+ <=> ADP + NADP+ (R00104, EC 2.7.1.23). Catalysed by NAD+ kinase: nadK (dnm_011300).
NAD+ => Nicotinamide. NAD+ + Histone N6-acetyl-L-lysine + H2O <=> Nicotinamide + Histone-L-lysine + O-Acetyl-ADP-ribose + H+ (R10633, EC 2.3.1.286). Catalysed by NAD-dependent protein deacetylase/lipoamidase: dnm_000230, cobB1 (dnm_045440), dnm_083880.
NAD+ => Nicotinamide. NAD+ + Protein N6-acetyl-L-lysine + H2O <=> Nicotinamide + Protein lysine + O-Acetyl-ADP-ribose + H+ (R10634, EC 2.3.1.286). Catalysed by NAD-dependent protein deacetylase/lipoamidase: dnm_000230, cobB1, dnm_083880.
Nicotinamide D-ribonucleotide => Nicotinamide-beta-riboside. Nicotinamide D-ribonucleotide + H2O <=> Nicotinamide-beta-riboside + Orthophosphate (R02323, EC 3.1.3.5). Catalysed by 5'-nucleotidase: dnm_000070; 5'/3'-nucleotidase: surE.

The pathway described above: Nicotinate and nicotinamide metabolism - Desulfonema magnum
KEGG pathway dmm00760
Class: Metabolism > Metabolism of cofactors and vitamins

[Modules complete in this genome]
NAD biosynthesis, aspartate => quinolinate => NAD (M00115)
